A KEGG organism pathway
Organism: Talpa occidentalis (Iberian mole) (Eukaryotes > Animals > Mammals > Eulipotyphla)
Projected from a reference pathway through KEGG orthologs, so not all of it need apply to this organism.

[Interactions and regulation (reference wiring, genes placed by orthology)]
IL6 activates IL6R.
IL6R indirectly activates STAT3.
STAT3 induces expression of HIF1A.
IFNG activates IFNGR1/IFNGR2.
IFNGR1/IFNGR2 indirectly activates RELA/NFKB1.
RELA/NFKB1 induces expression of HIF1A.
INS/EGF/IGF1 activates INSR group (INSR, EGFR, IGF1R, ERBB2).
INSR group indirectly activates MAP2K1/MAP2K2 and PIK3CD group (PIK3CD, PIK3CA, PIK3CB, PIK3R3, PIK3R2, PIK3R1).
MAP2K1/MAP2K2 activates MAPK1/MAPK3.
MAPK1/MAPK3 activates MKNK1/MKNK2.
MAPK1/MAPK3 inhibits EIF4EBP1.
MKNK1/MKNK2 activates EIF4E1B/EIF4E/EIF4E2.
EIF4EBP1 inhibits EIF4E1B/EIF4E/EIF4E2.
PIK3CD group activates AKT1/AKT3/AKT2.
AKT1/AKT3/AKT2 indirectly activates MTOR.
MTOR activates RPS6KB1/RPS6KB2.
MTOR inhibits EIF4EBP1.
RPS6KB1/RPS6KB2 activates RPS6/119240406 [RP-S6e].
Lipopolysaccharide activates TLR4.
TLR4 indirectly activates RELA/NFKB1.
The complex of VHL + RBX1 + ELOB + ELOC/119248271 [ELOC] inhibits HIF1A by ubiquitination.
Nitric oxide inhibits EGLN3/EGLN1/EGLN2.
EGLN3/EGLN1/EGLN2 activates HIF1A.
Oxygen activates EGLN3/EGLN1/EGLN2.
Fe2+ activates EGLN3/EGLN1/EGLN2.
The complex of ARNT + CREBBP/EP300 + HIF1A induces expression of TIMP1, LTBR, EPO, TFRC, VEGFA, FLT1, EGF, SERPINE1, ANGPT1/ANGPT2/ANGPT4, TEK, EDN1, NOS2, NOS3, HMOX1/119253822 [HMOX1], NPPA, SLC2A1, PDK1, HKDC1 group (HKDC1, HK1, HK3, HK2), PFKP/PFKM/PFKL, GAPDH/119255408 [GAPDH], ALDOC/ALDOB/ALDOA, PGK1/PGK2, PFKFB3, LDHB group (LDHB, LDHA, 119250663 [LDH], 119253157 [LDH], 119254951 [LDH], 119255518 [LDH]), BCL2, CDKN1A/CDKN1B and ENO3/ENO1/ENO2.
Ascorbate activates EGLN3/EGLN1/EGLN2.
2-Oxoglutarate activates EGLN3/EGLN1/EGLN2.
CYBB activates Superoxide.
Superoxide activates PLCG1/PLCG2.
PLCG1/PLCG2 activates Diacylglycerol and D-myo-Inositol 1,4,5-trisphosphate.
Diacylglycerol activates PRKCA/PRKCB/PRKCG.
PRKCA/PRKCB/PRKCG activates MTOR.
PRKCA/PRKCB/PRKCG inhibits EGLN3/EGLN1/EGLN2.
Calcium cation activates CAMK2B group (CAMK2B, CAMK2G, CAMK2A, CAMK2D).
CAMK2B group activates CREBBP/EP300.
PDK1 inhibits PDHA1 group (PDHA1, PDHB, 119260801 [PDHA], 119260804 [PDHA]) by phosphorylation.

[Genes]
LDHB (119247645): LOW QUALITY PROTEIN: L-lactate dehydrogenase B chain [K00016; EC 1.1.1.27]
119250663: L-lactate dehydrogenase C chain-like [K00016; EC 1.1.1.27]
119253157: L-lactate dehydrogenase A-like 6A [K00016; EC 1.1.1.27]
119254951: LOW QUALITY PROTEIN: L-lactate dehydrogenase A-like 6B [K00016; EC 1.1.1.27]
LDHA (119255516): L-lactate dehydrogenase A chain isoform X1 [K00016; EC 1.1.1.27]
119255518: L-lactate dehydrogenase C chain [K00016; EC 1.1.1.27]
GAPDH (119247789): glyceraldehyde-3-phosphate dehydrogenase [K00134; EC 1.2.1.12]
119255408: glyceraldehyde-3-phosphate dehydrogenase-like [K00134; EC 1.2.1.12]
PDHA1 (119246292): pyruvate dehydrogenase E1 component subunit alpha, somatic form, mitochondrial [K00161; EC 1.2.4.1]
119260801: pyruvate dehydrogenase E1 component subunit alpha, somatic form, mitochondrial-like [K00161; EC 1.2.4.1]
119260804: LOW QUALITY PROTEIN: pyruvate dehydrogenase E1 component subunit alpha, somatic form, mitochondrial-like [K00161; EC 1.2.4.1]
PDHB (119230533): pyruvate dehydrogenase E1 component subunit beta, mitochondrial [K00162; EC 1.2.4.1]
HMOX1 (119247312): heme oxygenase 1 isoform X1 [K00510; EC 1.14.14.18]
119253822: heme oxygenase 1-like isoform X1 [K00510; EC 1.14.14.18]
HKDC1 (119234296): hexokinase HKDC1 isoform X1 [K00844; EC 2.7.1.1]
HK1 (119234535): hexokinase-1 isoform X1 [K00844; EC 2.7.1.1]
HK3 (119236182): hexokinase-3 [K00844; EC 2.7.1.1]
HK2 (119259107): hexokinase-2 [K00844; EC 2.7.1.1]
PFKP (119244646): ATP-dependent 6-phosphofructokinase, platelet type isoform X2 [K00850; EC 2.7.1.11]
PFKM (119247590): ATP-dependent 6-phosphofructokinase, muscle type isoform X1 [K00850; EC 2.7.1.11]
PFKL (119257153): ATP-dependent 6-phosphofructokinase, liver type [K00850; EC 2.7.1.11]
PIK3CD (119236721): phosphatidylinositol 4,5-bisphosphate 3-kinase catalytic subunit delta isoform [K00922; EC 2.7.1.153]
PIK3CA (119257304): phosphatidylinositol 4,5-bisphosphate 3-kinase catalytic subunit alpha isoform [K00922; EC 2.7.1.153]
PIK3CB (119257726): phosphatidylinositol 4,5-bisphosphate 3-kinase catalytic subunit beta isoform isoform X1 [K00922; EC 2.7.1.153]
PGK1 (119246054): phosphoglycerate kinase 1 [K00927; EC 2.7.2.3]
PGK2 (119252553): phosphoglycerate kinase 2 [K00927; EC 2.7.2.3]
PFKFB3 (119244659): 6-phosphofructo-2-kinase/fructose-2, 6-bisphosphatase 3 isoform X2 [K01103; EC 2.7.1.105, 3.1.3.46]
PLCG1 (119235450): 1-phosphatidylinositol 4,5-bisphosphate phosphodiesterase gamma-1 isoform X1 [K01116; EC 3.1.4.11]
ALDOC (119230658): fructose-bisphosphate aldolase C [K01623; EC 4.1.2.13]
ALDOB (119232031): fructose-bisphosphate aldolase B [K01623; EC 4.1.2.13]
ALDOA (119241769): fructose-bisphosphate aldolase A isoform X1 [K01623; EC 4.1.2.13]
ENO3 (119232824): beta-enolase isoform X1 [K01689; EC 4.2.1.11]
ENO1 (119235599): alpha-enolase [K01689; EC 4.2.1.11]
ENO2 (119247767): gamma-enolase isoform X1 [K01689; EC 4.2.1.11]
BCL2 (119243742): apoptosis regulator Bcl-2 [K02161]
NFKB1 (119243680): nuclear factor NF-kappa-B p105 subunit isoform X1 [K02580]
PIK3R3 (119237093): phosphatidylinositol 3-kinase regulatory subunit gamma isoform X1 [K02649]
PIK3R2 (119241117): phosphatidylinositol 3-kinase regulatory subunit beta [K02649]
PIK3R1 (119260810): phosphatidylinositol 3-kinase regulatory subunit alpha isoform X1 [K02649]
PRKCA (119231758): protein kinase C alpha type [K02677; EC 2.7.11.13]
RPS6 (119231954): 40S ribosomal protein S6 [K02991]
119240406: 40S ribosomal protein S6-like [K02991]
LTBR (119247797): lymphotoxin beta receptor TNFR superfamily member 3 [K03159]
EIF4E1B (119236050): eukaryotic translation initiation factor 4E type 1B isoform X1 [K03259]
EIF4E (119243700): eukaryotic translation initiation factor 4E [K03259]
EIF4E2 (119256311): eukaryotic translation initiation factor 4E type 2 isoform X3 [K03259]
RBX1 (119247226): E3 ubiquitin-protein ligase RBX1 [K03868; EC 2.3.2.32]
CUL2 (119244614): cullin-2 [K03870]
119247036: LOW QUALITY PROTEIN: cullin-2-like [K03870]
VHL (119255469): von Hippel-Lindau disease tumor suppressor [K03871]
ELOC (119240666): elongin-C [K03872]
119248271: elongin-C-like [K03872]
ELOB (119242010): elongin-B [K03873]
SERPINE1 (119241565): plasminogen activator inhibitor 1 [K03982]
EGF (119243624): pro-epidermal growth factor isoform X1 [K04357]
EGFR (119231744): epidermal growth factor receptor isoform X1 [K04361; EC 2.7.10.1]
MAP2K1 (119238768): dual specificity mitogen-activated protein kinase kinase 1 isoform X1 [K04368; EC 2.7.12.2]
MAP2K2 (119240577): dual specificity mitogen-activated protein kinase kinase 2 [K04369; EC 2.7.12.2]
MAPK1 (119234388): mitogen-activated protein kinase 1 [K04371; EC 2.7.11.24]
MAPK3 (119241775): LOW QUALITY PROTEIN: mitogen-activated protein kinase 3 [K04371; EC 2.7.11.24]
MKNK1 (119235280): MAP kinase-interacting serine/threonine-protein kinase 1 isoform X1 [K04372; EC 2.7.11.1]
MKNK2 (119240526): MAP kinase-interacting serine/threonine-protein kinase 2 isoform X1 [K04372; EC 2.7.11.1]
AKT1 (119239481): RAC-alpha serine/threonine-protein kinase [K04456; EC 2.7.11.1]
AKT3 (119244519): RAC-gamma serine/threonine-protein kinase isoform X3 [K04456; EC 2.7.11.1]
AKT2 (119249321): RAC-beta serine/threonine-protein kinase [K04456; EC 2.7.11.1]
CREBBP (119241984): LOW QUALITY PROTEIN: CREB-binding protein [K04498; EC 2.3.1.48]
EP300 (119247225): histone acetyltransferase p300 [K04498; EC 2.3.1.48]
CAMK2B (119231251): calcium/calmodulin-dependent protein kinase type II subunit beta isoform X1 [K04515; EC 2.7.11.17]
CAMK2G (119234396): calcium/calmodulin-dependent protein kinase type II subunit gamma isoform X4 [K04515; EC 2.7.11.17]
CAMK2A (119243267): calcium/calmodulin-dependent protein kinase type II subunit alpha isoform X1 [K04515; EC 2.7.11.17]
CAMK2D (119243611): calcium/calmodulin-dependent protein kinase type II subunit delta isoform X1 [K04515; EC 2.7.11.17]
INS (119249861): LOW QUALITY PROTEIN: insulin [K04526]
INSR (119240421): insulin receptor isoform X1 [K04527; EC 2.7.10.1]
IFNG (119248294): interferon gamma [K04687]
RPS6KB1 (119232527): ribosomal protein S6 kinase beta-1 isoform X1 [K04688; EC 2.7.11.1]
RPS6KB2 (119249909): ribosomal protein S6 kinase beta-2 isoform X1 [K04688; EC 2.7.11.1]
STAT3 (119232887): signal transducer and activator of transcription 3 isoform X1 [K04692]
RELA (119248814): transcription factor p65 isoform X1 [K04735]
IL6R (119236842): interleukin-6 receptor subunit alpha [K05055]
ERBB2 (119230565): LOW QUALITY PROTEIN: receptor tyrosine-protein kinase erbB-2 [K05083; EC 2.7.10.1]
IGF1R (119245137): insulin-like growth factor 1 receptor isoform X1 [K05087; EC 2.7.10.1]
FLT1 (119258799): vascular endothelial growth factor receptor 1 [K05096; EC 2.7.10.1]
TEK (119231355): angiopoietin-1 receptor isoform X1 [K05121; EC 2.7.10.1]
IFNGR1 (119252911): interferon gamma receptor 1 [K05132]
IFNGR2 (119257088): interferon gamma receptor 2 [K05133]
IL6 (119243289): interleukin-6 [K05405]
EPO (119242332): erythropoietin [K05437]
VEGFA (119252508): vascular endothelial growth factor A isoform X1 [K05448]
IGF1 (119247369): insulin-like growth factor I isoform X1 [K05459]
ANGPT1 (119238770): angiopoietin-1 isoform X1 [K05465]
ANGPT2 (119258279): angiopoietin-2 isoform X1 [K05466]
ANGPT4 (119234549): angiopoietin-4 [K05467]
PLCG2 (119249121): 1-phosphatidylinositol 4,5-bisphosphate phosphodiesterase gamma-2 [K05859; EC 3.1.4.11]
TFRC (119257431): transferrin receptor [K06503]
CDKN1B (119247697): cyclin-dependent kinase inhibitor 1B [K06624]
CDKN1A (119252397): cyclin-dependent kinase inhibitor 1 [K06625]
MTOR (119235686): serine/threonine-protein kinase mTOR [K07203; EC 2.7.11.1]
EIF4EBP1 (119257810): eukaryotic translation initiation factor 4E-binding protein 1 [K07205]
SLC2A1 (119235258): solute carrier family 2, facilitated glucose transporter member 1 [K07299]
HIF1A (119239164): hypoxia-inducible factor 1 alpha [K08268]
EPAS1 (119258652): hypoxia-inducible factor 2 alpha [K09095]
ARNT (119237264): aryl hydrocarbon receptor nuclear translocator [K09097]
EGLN3 (119239002): prolyl hydroxylase EGLN3 isoform X3 [K09592; EC 1.14.11.29]
EGLN1 (119244603): egl nine homolog 1 [K09592; EC 1.14.11.29]
EGLN2 (119249339): prolyl hydroxylase EGLN2 [K09592; EC 1.14.11.29]
TLR4 (119232116): toll-like receptor 4 isoform X1 [K10160]
PDK1 (119255932): LOW QUALITY PROTEIN: pyruvate dehydrogenase (acetyl-transferring) kinase isozyme 1, mitochondrial [K12077; EC 2.7.11.2]
NPPA (119236026): natriuretic peptide A [K12334]
NOS2 (119231002): nitric oxide synthase, inducible [K13241; EC 1.14.13.39]
NOS3 (119251590): nitric oxide synthase, endothelial isoform X1 [K13242; EC 1.14.13.39]
EDN1 (119251937): endothelin-1 [K16366]
TIMP1 (119246191): metalloproteinase inhibitor 1 [K16451]
PRKCB (119241818): protein kinase C beta type isoform X2 [K19662; EC 2.7.11.13]
PRKCG (119249714): protein kinase C gamma type [K19663; EC 2.7.11.13]
CYBB (119246750): NADPH oxidase 2 [K21421; EC 1.-.-.-]

The pathway described above: HIF-1 signaling pathway - Talpa occidentalis (Iberian mole)
KEGG pathway tod04066
Class: Environmental Information Processing > Signal transduction
